A KEGG organism pathway
Organism: Bemisia tabaci (sweet potato whitefly) (Eukaryotes > Animals > Insects > other Insecta)
Projected from a reference pathway through KEGG orthologs, so not all of it need apply to this organism.

Interactions and regulation (reference wiring, genes placed by orthology):
Key: -> activation, -| inhibition, => induced expression, =| repressed expression, --- binding, -+- dissociation, ..> indirect effect, -/- lost interaction, ... state change.
Nrg --- Nrg
Nrg -> 109035694 [ANK2]
109035694 [ANK2] --- 109035387 [SPTAN]
Fak -> Src64B
Src64B -> 109032449 [RHOA]/109040974 [RHOA]
Src64B -> unc-5 (phosphorylation)
unc-5 -> 109040742 [PTPN11]
Fak -> unc-5 (phosphorylation)
sl -> D-myo-Inositol 1,4,5-trisphosphate
cno -> Rap1
PDZ-GEF -> Rap1
109031363 [SRGAP] -| 109037334 [CDC42]/109043068 [CDC42]; 109032449 [RHOA]/109040974 [RHOA]
109034747 [AIP3] -> Rap1
Akt -| sgg (phosphorylation)
109031363 [SRGAP] -| the complex of zip + Mlc-c/109036047 [MYL12]
109042217 [WASL] -> 109031276 [ACTB_G1]/109032176 [ACTB_G1]/109034260 [ACTB_G1]
cora --- 109035387 [SPTAN]
109037334 [CDC42]/109043068 [CDC42] -> IRSp53
IRSp53 -> 109031276 [ACTB_G1]/109032176 [ACTB_G1]/109034260 [ACTB_G1] (indirect effect)
Arf6 -> Mtl/109032803 [RAC1]/109044352 [RAC1]
Lar --- Lar
Lar -> Liprin-alpha; the complex of ckn + CASK
Liprin-alpha -> Grip
109030558 [LRRC4C] --- Lar
109042442 [NPHS1] --- 109042442 [NPHS1]; 109032981 [KIRREL]
109032981 [KIRREL] -> pyd; dock; the complex of baz + 109035050 [PARD6] + aPKC/109034068 [PRKCI]; CASK
dock -> 109042217 [WASL] (indirect effect)
109042217 [WASL] -> Arpc5 group (Arpc5, Arpc4, Arpc3A, Arpc1, Arp3, Arp2, Arpc2) (indirect effect)
Arpc5 group -> 109031276 [ACTB_G1]/109032176 [ACTB_G1]/109034260 [ACTB_G1]
pyd -> 109034747 [AIP3] (indirect effect)
109034747 [AIP3] -> 109031276 [ACTB_G1]/109032176 [ACTB_G1]/109034260 [ACTB_G1]
109042442 [NPHS1] -> pyd; dock; the complex of baz + 109035050 [PARD6] + aPKC/109034068 [PRKCI]
109032981 [KIRREL] --- 109042442 [NPHS1]; 109032981 [KIRREL]
Mtl group (Mtl, 109032449 [RHOA], 109040974 [RHOA], 109032803 [RAC1], 109044352 [RAC1]) -> Fak; 109031131 [MYLK] (indirect effect)
Mtl group -> Actn
Actn --- 109031276 [ACTB_G1]/109032176 [ACTB_G1]/109034260 [ACTB_G1]
109034870 [PRKCA] -> 109033725 [P38]; bsk; rl (indirect effect)
109040448 [DOK2] -> 109042476 [RASA1] (indirect effect)
cno -> smash; Actn; 109037384 [SORBS1]; Vinc; 109037334 [CDC42]/109043068 [CDC42]
smash -> 109031276 [ACTB_G1]/109032176 [ACTB_G1]/109034260 [ACTB_G1]
Actn -> 109031276 [ACTB_G1]/109032176 [ACTB_G1]/109034260 [ACTB_G1]
109037384 [SORBS1] -> 109031276 [ACTB_G1]/109032176 [ACTB_G1]/109034260 [ACTB_G1]
Vinc -> 109031276 [ACTB_G1]/109032176 [ACTB_G1]/109034260 [ACTB_G1]
CASK -> 109031276 [ACTB_G1]/109032176 [ACTB_G1]/109034260 [ACTB_G1] (indirect effect)
vari -> 109031276 [ACTB_G1]/109032176 [ACTB_G1]/109034260 [ACTB_G1] (indirect effect)
sl -> Calcium cation (indirect effect)
sl -> rl (indirect effect)
cora -> 109031276 [ACTB_G1]/109032176 [ACTB_G1]/109034260 [ACTB_G1] (indirect effect)
drk -> Pi3K21B/Pi3K92E (indirect effect)
Pi3K21B/Pi3K92E -> Akt (indirect effect)
Vav -> sl (indirect effect)
Pi3K21B/Pi3K92E -> Pdk1 (indirect effect)
Pdk1 -> Akt (indirect effect)

Genes:
109031131: striated muscle-specific serine/threonine-protein kinase-like [K00907; EC 2.7.11.18]
Pi3K92E (109034225): LOW QUALITY PROTEIN: phosphatidylinositol 4,5-bisphosphate 3-kinase catalytic subunit delta isoform [K00922; EC 2.7.1.153]
sl (109035929): 1-phosphatidylinositol 4,5-bisphosphate phosphodiesterase gamma-1 [K01116; EC 3.1.4.11]
Pi3K21B (109032766): uncharacterized protein LOC109032766 [K02649]
109034870: protein kinase C, brain isozyme isoform X1 [K02677; EC 2.7.11.13]
sgg (109032346): glycogen synthase kinase-3 beta isoform X1 [K03083; EC 2.7.11.26]
Traf6 (109044603): TNF receptor-associated factor 6 [K03175; EC 2.3.2.27]
baz (109034237): partitioning defective 3 homolog isoform X1 [K04237]
109042476: Ras GTPase-activating protein 1 [K04352]
Rap1 (109038859): Ras-related protein Rap-1A [K04353]
Cad96Ca (109043826): tyrosine kinase receptor Cad96Ca [K04362; EC 2.7.10.1]
drk (109031773): protein enhancer of sevenless 2B [K04364]
Dsor1 (109034101): dual specificity mitogen-activated protein kinase kinase dSOR1 [K04368; EC 2.7.12.2]
rl (109031868): mitogen-activated protein kinase 1 [K04371; EC 2.7.11.24]
109032803: ras-related C3 botulinum toxin substrate 1 [K04392]
Mtl (109037725): ras-related C3 botulinum toxin substrate 1 [K04392]
109044352: ras-like GTP-binding protein RhoL [K04392]
109037334: cdc42 homolog [K04393]
109043068: cdc42 homolog [K04393]
bsk (109038553): stress-activated protein kinase JNK isoform X1 [K04440; EC 2.7.11.24]
109033725: mitogen-activated protein kinase 14B-like isoform X1 [K04441; EC 2.7.11.24]
Akt (109033587): RAC serine/threonine-protein kinase [K04456; EC 2.7.11.1]
109032449: ras-like GTP-binding protein Rho1 [K04513]
109040974: ras-like GTP-binding protein Rho1 [K04513]
Appl (109032272): amyloid beta A4 protein [K04520]
Sh (109040568): potassium voltage-gated channel Shaker-related subfamily A member 1 [K04874]
IRSp53 (109037263): brain-specific angiogenesis inhibitor 1-associated protein 2-like protein 1 isoform X1 [K05627]
109034747: atrophin-1 interacting protein 3 (BAI1-associated protein 1) [K05631]
109031276: actin, muscle [K05692]
109032176: actin-5C [K05692]
109034260: actin, clone 403-like [K05692]
Lar (109034532): tyrosine-protein phosphatase Lar isoform X1 [K05695; EC 3.1.3.48]
Actn (109033273): alpha-actinin, sarcomeric isoform X1 [K05699]
Vinc (109039585): vinculin [K05700]
pyd (109035990): tight junction protein 1 [K05701]
cno (109029625): afadin [K05702]
Src64B (109043668): tyrosine-protein kinase Src64B [K05704; EC 2.7.10.2]
mys (109031639): integrin beta-PS isoform X1 [K05719]
Fak (109040041): focal adhesion kinase 1 isoform X1 [K05725; EC 2.7.10.2]
109044045: tyrosine-protein kinase CSK-like [K05728; EC 2.7.10.4]
Vav (109034217): guanine nucleotide exchange factor VAV [K05730]
Arpc5 (109042451): actin-related protein 2\/3 complex subunit 5 [K05754]
Arpc4 (109041408): actin-related protein 2\/3 complex subunit 4 [K05755]
Arpc3A (109043658): actin-related protein 2\/3 complex subunit 3 [K05756]
Arpc1 (109043894): actin-related protein 2\/3 complex subunit 1A [K05757]
Arpc2 (109044511): probable actin-related protein 2\/3 complex subunit 2 [K05758]
aPKC (109034052): atypical protein kinase C [K06069; EC 2.7.11.13]
109034068: atypical protein kinase C-like [K06069; EC 2.7.11.13]
smash (109038972): F-box protein 20 [K06084]
109037384: sorbin and SH3 domain containing protein 1 [K06086]
109035050: partitioning defective protein 6-like [K06093]
109030874: multiple PDZ domain protein [K06095]
CASK (109042278): peripheral plasma membrane protein CASK isoform X1 [K06103; EC 2.7.11.1]
109035387: spectrin alpha, non-erythrocytic (fodrin) [K06114]
Pdk1 (109039594): 3-phosphoinositide-dependent protein kinase 1 isoform X1 [K06276; EC 2.7.11.1]
109032347: fasciclin-2-like [K06491]
109035519: fasciclin-2-like [K06491]
Abl (109031808): tyrosine-protein kinase Abl isoform X1 [K06619; EC 2.7.10.2]
Nrg (109042977): neuronal cell adhesion molecule [K06756]
sli (109037720): slit 2 [K06839]
109040742: tyrosine-protein phosphatase corkscrew-like isoform X1 [K07293; EC 3.1.3.48]
109030690: tubulin alpha-3 chain-like [K07374]
109031015: neuroligin-1-like [K07378]
109031247: neuroligin-1-like [K07378]
109032141: neuroligin-4, X-linked-like [K07378]
109039116: neuroligin-4, Y-linked-like [K07378]
Nrx-IV (109032837): contactin associated protein-like 2 [K07380]
unc-5 (109042750): netrin receptor unc-5 [K07521]
109030558: netrin-G1 ligand [K07523]
109031363: SLIT-ROBO Rho GTPase-activating protein 1-like isoform X1 [K07526]
Arf6 (109033876): ADP-ribosylation factor 6 [K07941]
PDZ-GEF (109034095): Rap guanine nucleotide exchange factor 2 [K08018]
109035694: ankyrin-3-like isoform X1 [K09255]
zip (109037633): myosin heavy chain 9/10/11/14 [K10352]
109033473: dynein light chain LC8-type [K10418]
Mlc-c (109034277): myosin light chain 6 [K12751]
109036047: myosin regulatory light chain 12 [K12757]
Arr2 (109039459): arrestin-2 [K13805]
Arp2 (109042618): actin-related protein 2 [K17260]
Arp3 (109035871): actin-related protein 3 [K18584]
dock (109031734): NCK adaptor protein 2 [K19862]
109038091: uncharacterized protein LOC109038091 isoform X1 [K20128]
109040448: docking protein 2 [K20234]
Grip (109029738): glutamate receptor-interacting protein 2 [K20251]
ckn (109042710): caskin-2 isoform X1 [K21952]
109042217: neural Wiskott-Aldrich syndrome protein-like [K23612]
cora (109031603): band 4.1-like protein 1/2/3 [K23961]
109042442: nephrin [K24496]
109032981: Kirrel/Neph family protein [K25874]
Liprin-alpha (109032056): liprin-alpha-2 isoform X1 [K26226]
vari (109034541): MAGUK p55 subfamily member 6 [K28619]

This pathway is IgSF CAM signaling - Bemisia tabaci (sweet potato whitefly).
KEGG pathway btab04517
